Pyridoxal 5'-phosphate biosynthesis in Coleophoma crateriformis

Class: Cofactor biosynthesis. Proteins placed by automatic annotation (unreviewed entries).

Member: pyridoxal 5'-phosphate synthase (glutamine hydrolyzing) (EC 4.3.3.6). Genes: BP5796_08610 (A0A3D8R836)
  aldehydo-D-ribose 5-phosphate + D-glyceraldehyde 3-phosphate + L-glutamine = pyridoxal 5'-phosphate + L-glutamate + phosphate + 3 H2O + H(+) [RHEA:31507]
